Organism: Pseudomonas corrugata. Proteins placed by automatic annotation (unreviewed entries).

Member: long-chain-fatty-acyl-CoA reductase (EC 1.2.1.50). Genes: ALQ77_00524 (A0A3M3EQ32)
  a long-chain fatty aldehyde + NADP(+) + CoA = a long-chain fatty acyl-CoA + NADPH + H(+) [RHEA:15437]

Pathway: fatty acid reduction for biolumincescence (lipid metabolism) in Pseudomonas corrugata.
